Organism: Bordetella pertussis 18323. Proteins placed by automatic annotation (unreviewed entries).

Other members. Genes: lspA (BN118_1614, A0A0T7CN43)

Pathway: lipoprotein biosynthesis (signal peptide cleavage) (protein modification) in Bordetella pertussis 18323.
